Coenzyme A biosynthesis in Faecalibacter macacae

Class: Cofactor biosynthesis. Proteins placed by automatic annotation (unreviewed entries).

Sub-pathway: CoA from (R)-pantothenate
Step 1 of 5: pantothenate kinase (EC 2.7.1.33). Genes: coaX (EAH69_04420, A0A3L9MFU1)
  (R)-pantothenate + ATP = (R)-4'-phosphopantothenate + ADP + H(+) [RHEA:16373]
Step 3 of 5: phosphopantothenoylcysteine decarboxylase (EC 4.1.1.36); phosphopantothenate--cysteine ligase (CTP) (EC 6.3.2.5). Genes: coaBC (EAH69_10085, A0A3L9M773)
  N-[(R)-4-phosphopantothenoyl]-L-cysteine + H(+) = (R)-4'-phosphopantetheine + CO2 [RHEA:16793]
  (R)-4'-phosphopantothenate + L-cysteine + CTP = N-[(R)-4-phosphopantothenoyl]-L-cysteine + CMP + diphosphate + H(+) [RHEA:19397]
Step 4 of 5: pantetheine-phosphate adenylyltransferase (EC 2.7.7.3). Genes: coaD (EAH69_02485, A0A3L9MH88)
  (R)-4'-phosphopantetheine + ATP + H(+) = 3'-dephospho-CoA + diphosphate [RHEA:19801]
Step 5 of 5: dephospho-CoA kinase (EC 2.7.1.24). Genes: coaE (EAH69_00740, A0A3L9MNB7)
  3'-dephospho-CoA + ATP = ADP + CoA + H(+) [RHEA:18245]
